L-homocysteine biosynthesis in Orchesella cincta

Class: Amino-acid biosynthesis. Proteins placed by automatic annotation (unreviewed entries).

Sub-pathway: L-homocysteine from S-adenosyl-L-homocysteine
Step 1 of 1: adenosylhomocysteinase (EC 3.13.2.1). Genes: Ocin01_12956 (A0A1D2ML25), Ocin01_04673 (A0A1D2NAK0)
  S-adenosyl-L-homocysteine + H2O = L-homocysteine + adenosine [RHEA:21708]
